# Aminobenzoate degradation - Candidatus Bodocaedibacter vickermanii
KEGG pathway pbal00627
Organism: Candidatus Bodocaedibacter vickermanii (Prokaryotes > Bacteria > Alphaproteobacteria > Bodocaedibacter)
Derived from the reference map by orthology, which does not show that the pathway is active here.
Only part of this genome's gene assignments is listed here.
Class: Metabolism > Xenobiotics biodegradation and metabolism

Reactions:
* Crotonoyl-CoA => (S)-3-Hydroxybutanoyl-CoA. (S)-3-Hydroxybutanoyl-CoA <=> Crotonoyl-CoA + H2O (R03026, EC 4.2.1.17). Catalysed by enoyl-CoA hydratase: echA8 (CPBP_00410).
